Organism: Ceratophyllum demersum
Source: MapMan bin assignment (PLAZA 5.0)

Genes assigned to this bin (2):
- CDE04G1498
- CDE12G0427

MapMan bin: Phytohormone action > gibberellin > biosynthesis > gibberellin 20-oxidase
Identifier: 11.6.1.5
Parent bin: Phytohormone action > gibberellin > biosynthesis
